Organism: Paenibacillus crassostreae. Proteins placed by automatic annotation (unreviewed entries).

Sub-pathway: L-glutamate 5-semialdehyde from L-glutamate
Step 1 of 2: glutamate 5-kinase (EC 2.7.2.11). Genes: proB (PNBC_10865, A0A167DM96)
  L-glutamate + ATP = L-glutamyl 5-phosphate + ADP [RHEA:14877]
Step 2 of 2: glutamate-5-semialdehyde dehydrogenase (EC 1.2.1.41). Genes: proA (PNBC_10860, A0A167DM84)
  L-glutamate 5-semialdehyde + phosphate + NADP(+) = L-glutamyl 5-phosphate + NADPH + H(+) [RHEA:19541]

Sub-pathway: L-proline from L-glutamate 5-semialdehyde
Step 1 of 1: pyrroline-5-carboxylate reductase (EC 1.5.1.2). Genes: proC (PNBC_14560, A0A167C1E3)
  L-proline + NAD(+) = (S)-1-pyrroline-5-carboxylate + NADH + 2 H(+) [RHEA:14105]
  L-proline + NADP(+) = (S)-1-pyrroline-5-carboxylate + NADPH + 2 H(+) [RHEA:14109]
Step 1 of 1: pyrroline-5-carboxylate reductase (EC 1.5.1.2). Genes: proC (PNBC_10855, A0A162KVF0)
  L-proline + NADP(+) = (S)-1-pyrroline-5-carboxylate + NADPH + 2 H(+) [RHEA:14109]
  L-proline + NAD(+) = (S)-1-pyrroline-5-carboxylate + NADH + 2 H(+) [RHEA:14105]

Pathway: L-proline biosynthesis (amino-acid biosynthesis) in Paenibacillus crassostreae.
